A KEGG organism pathway
Organism: Bythopirellula goksoeyrii (Prokaryotes > Bacteria > Planctomycetota > Bythopirellula)
Derived from the reference map by orthology, which does not show that the pathway is active here.

Genes
ppiA_2 (Pr1d_41210): Peptidyl-prolyl cis-trans isomerase A precursor [K03767; EC 5.2.1.8]

This pathway is Viral life cycle - HIV-1 - Bythopirellula goksoeyrii.
KEGG pathway bgok03250
Class: Genetic Information Processing > Information processing in viruses
